EMBL GEMs Altererythrobacter troitsensis JCM 17037: Glycolysis / Gluconeogenesis
Organism: Altererythrobacter troitsensis JCM 17037
21 reactions and 19 genes.
The model file names no subsystems; reactions are grouped by the subsystem or pathway that their identifiers have in BiGG, VMH, KEGG or MetaCyc, so a group may be only a fragment of its pathway.

reaction | equation | compartment | EC | gene rule | PMID
ENO: Enolase | D-Glycerate 2-phosphate <=> H2O + Phosphoenolpyruvate | cytosol | 4.2.1.11 | WP_057882756.1 | -
PYK: Pyruvate kinase | ADP + H+ + Phosphoenolpyruvate => ATP + Pyruvate | cytosol | 2.7.1.40 | WP_057882439.1 or WP_057883644.1 | -
G6PI3: Glucose 6 phosphate isomerase | Beta D glucose 6 phosphate <=> D-Fructose 6-phosphate | cytosol | 5.3.1.9 | WP_057882961.1 | -
PFK: Phosphofructokinase | ATP + D-Fructose 6-phosphate => ADP + D-Fructose 1,6-bisphosphate + H+ | cytosol | 2.7.1.11 | WP_057883840.1 | -
FBA: Fructose-bisphosphate aldolase | D-Fructose 1,6-bisphosphate <=> Dihydroxyacetone phosphate + Glyceraldehyde 3-phosphate | cytosol | 4.1.2.13 | WP_057882842.1 | -
TPI: Triose-phosphate isomerase | Dihydroxyacetone phosphate <=> Glyceraldehyde 3-phosphate | cytosol | 5.3.1.1 | WP_057882715.1 | -
GAPD: Glyceraldehyde-3-phosphate dehydrogenase | Glyceraldehyde 3-phosphate + NAD+ + Phosphate <=> 3-Phospho-D-glyceroyl phosphate + H+ + NADH | cytosol | 1.2.1.59 | WP_057882845.1 | -
GAPDi_nadp: Glyceraldehyde-3-phosphate dehydrogenase (NAD(P)+) (phosphorylating) | 3-Phospho-D-glyceroyl phosphate + H+ + NADPH => Glyceraldehyde 3-phosphate + NADP+ + Phosphate | cytosol | 1.2.1.59 | WP_057882845.1 | -
PGK: Phosphoglycerate kinase | 3-Phospho-D-glycerate + ATP <=> 3-Phospho-D-glyceroyl phosphate + ADP | cytosol | 2.7.2.3 | WP_057882715.1 | -
FBP: Fructose-bisphosphatase | D-Fructose 1,6-bisphosphate + H2O => D-Fructose 6-phosphate + Phosphate | cytosol | 3.1.3.11 | WP_057882294.1 | -
PGI: Glucose-6-phosphate isomerase | D-Glucose 6-phosphate <=> D-Fructose 6-phosphate | cytosol | 5.3.1.9 | WP_057882961.1 | -
GCCc: Glycine-cleavage complex | NAD+ + Dihydrolipolprotein => H+ + NADH + Lipoylprotein | cytosol | 1.8.1.4 | WP_057883317.1 | -
HEX1: Hexokinase (D-glucose:ATP) | ATP + D-Glucose => ADP + D-Glucose 6-phosphate + H+ | cytosol | 2.7.1.2 | WP_057884490.1 | -
PEPCK_re: PEPCK re | GTP + Oxaloacetate => CO2 + GDP + Phosphoenolpyruvate | cytosol | 4.1.1.32 | WP_083495357.1 | -
PGM: Phosphoglycerate mutase | D-Glycerate 2-phosphate <=> 3-Phospho-D-glycerate | cytosol | 5.4.2.12 | WP_083495192.1 | -
GLBRAN2: 1,4-alpha-glucan branching enzyme (glycogen -> bglycogen) | Glycogen => Branching glycogen | cytosol | 2.4.1.18 | WP_057883674.1 | -
GLCP2: Glycogen phosphorylase | Branching glycogen + Phosphate => D-Glucose 1-phosphate | cytosol | 2.4.1.1 | WP_057883673.1 | -
GLGC: Glucose-1-phosphate adenylyltransferase | ATP + D-Glucose 1-phosphate + H+ => ADPglucose + Diphosphate | cytosol | 2.7.7.27 | WP_057882083.1 or WP_057883675.1 | -
GLCS1: Glycogen synthase (ADPGlc) | ADPglucose => ADP + Glycogen + H+ | cytosol | 2.4.1.21 | WP_057883676.1 | -
GLCP: Glycogen phosphorylase | Glycogen + Phosphate => D-Glucose 1-phosphate | cytosol | - | WP_057883673.1 or WP_057883674.1 | -
GLDBRAN2: Glycogen debranching enzyme (bglycogen -> glycogen) | Branching glycogen => Glycogen | cytosol | 2.4.1.18 | WP_057883772.1 | -

Genes: WP_057882756.1, WP_057882842.1, WP_057882294.1, WP_057882961.1, WP_057882845.1, WP_057883317.1, WP_057883674.1, WP_057883673.1, WP_057883676.1, WP_057883772.1, WP_057882083.1, WP_057883675.1, WP_057884490.1, WP_083495357.1, WP_057883840.1, WP_057882715.1, WP_083495192.1, WP_057882439.1, WP_057883644.1